Organism: Tripterygium wilfordii
Source: MapMan bin assignment (PLAZA 5.0)

Genes assigned to this bin (1):
- TWI79G0516

MapMan bin: RNA processing > organelle machinery > RNA modification > C-to-U RNA editing > PPR-type RNA editing factor activities > RNA editing factor (REME1)
Identifier: 16.11.3.3.4.23
Parent bin: RNA processing > organelle machinery > RNA modification > C-to-U RNA editing > PPR-type RNA editing factor activities
